Phospholipid metabolism in Pangasianodon hypophthalmus

Class: Lipid metabolism. Proteins placed by automatic annotation (unreviewed entries).

Other members. Genes: PHYPO_G00171220 (A0A5N5JEZ3), PHYPO_G00165390 (A0A5N5JUF5), PHYPO_G00145170 (A0A5N5K7Z8), PHYPO_G00082730 (A0A5N5LLQ5), PHYPO_G00233810 (A0A5N5NJ43), PHYPO_G00182220 (A0A5N5PSP8), PHYPO_G00004730 (A0A5N5Q5Z1)
